Organism: Salisediminibacterium halotolerans. Proteins placed by automatic annotation (unreviewed entries).

Member: 6-carboxytetrahydropterin synthase (EC 4.1.2.50). Genes: SAMN05444126_10931 (A0A1H9T983)
  7,8-dihydroneopterin 3'-triphosphate + H2O = 6-carboxy-5,6,7,8-tetrahydropterin + triphosphate + acetaldehyde + 2 H(+) [RHEA:27966]
Member: 7-carboxy-7-deazaguanine synthase (EC 4.3.99.3). Genes: queE (SAMN05444126_10930, A0A1H9T7S0)
  6-carboxy-5,6,7,8-tetrahydropterin + H(+) = 7-carboxy-7-carbaguanine + NH4(+) [RHEA:27974]
Member: 7-cyano-7-deazaguanine synthase (EC 6.3.4.20). Genes: queC (SAMN05444126_10932, A0A1H9T8B9)
  7-carboxy-7-carbaguanine + NH4(+) + 2 ATP = 7-cyano-7-carbaguanine + 2 AMP + 2 diphosphate + 2 H(+) [RHEA:27982]

Pathway: 7-cyano-7-deazaguanine biosynthesis (purine metabolism) in Salisediminibacterium halotolerans.
